One subsystem of EMBL GEMs Thermoanaerobacter wiegelii Rt8 B1, a genome-scale metabolic model of Thermoanaerobacter wiegelii Rt8 B1: 4 reactions and 3 genes.
The model file names no subsystems; reactions are grouped by the subsystem or pathway that their identifiers have in BiGG, VMH, KEGG or MetaCyc, so a group may be only a fragment of its pathway.

reaction | equation | compartment | EC | gene rule | PMID
Glycine C acetyltransferase  irreversible | L-2-Amino-3-oxobutanoate + Coenzyme A → Acetyl-CoA + Glycine | cytosol | 2.3.1.37 | WP_014063525.1 | -
HSDx | L-Homoserine + Nicotinamide adenine dinucleotide ⇌ L-Aspartate 4-semialdehyde + H+ + Nicotinamide adenine dinucleotide - reduced | cytosol | 1.1.1.3 | WP_014063719.1 | -
L-allo-Threonine Aldolase | L-Allo-threonine → Acetaldehyde + Glycine | cytosol | 4.1.2.5 | WP_014062139.1 | -
Threonine aldolase | L-Threonine → Acetaldehyde + Glycine | cytosol | 4.1.2.5 | WP_014062139.1 | -

Subsystem: Glycine, serine, alanine, and threonine metabolism